A KEGG organism pathway
Organism: Gardnerella swidsinskii (Prokaryotes > Bacteria > Actinomycetota > Gardnerella)
Projected from a reference pathway through KEGG orthologs, so not all of it need apply to this organism.

Reactions
1-Acyl-sn-glycerol 3-phosphate => Phosphatidate. Phosphatidate + CoA <=> 1-Acyl-sn-glycerol 3-phosphate + Acyl-CoA (R02241, EC 2.3.1.51). Catalysed by 1-acyl-sn-glycerol-3-phosphate acyltransferase: K9E37_00155.
sn-Glycerol 3-phosphate => Glycerol. sn-Glycerol 3-phosphate + H2O <=> Glycerol + Orthophosphate (R00841, EC 3.1.3.21). Catalysed by glycerol-1-phosphatase: K9E37_00110.
1,2-Diacyl-sn-glycerol => 1,2-Diacyl-3-alpha-D-glucosyl-sn-glycerol. UDP-glucose + 1,2-Diacyl-sn-glycerol <=> UDP + 1,2-Diacyl-3-alpha-D-glucosyl-sn-glycerol (R10850, EC 2.4.1.337). Catalysed by 1,2-diacylglycerol 3-alpha-glucosyltransferase: K9E37_05105.

This pathway is Glycerolipid metabolism - Gardnerella swidsinskii.
KEGG pathway gsw00561
Class: Metabolism > Lipid metabolism
